# Flagellar assembly - Nitrospira japonica
KEGG pathway nja02040
Organism: Nitrospira japonica (Prokaryotes > Bacteria > Nitrospirota > Nitrospira)
Projected from a reference pathway through KEGG orthologs, so not all of it need apply to this organism.
Class: Cellular Processes > Cell motility

[Genes]
* NSJP_1311: conserved exported protein of unknown function [K02557]
* NSJP_3745: protein of unknown function [K02557]
* NSJP_1337: putative Outer membrane protein, OmpA/MotB family [K02557]
* rpoD (NSJP_3461): RNA polymerase, sigma 70 (sigma D) factor [K03086]
* rpoD (NSJP_1497): RNA polymerase sigma factor [K03086]
* rpoN (NSJP_2370): RNA polymerase, sigma-54 (Sigma N) factor [K03092]
